# Glycerolipid metabolism - Xanthomonas hortorum pv. gardneri
KEGG pathway xga00561
Organism: Xanthomonas hortorum pv. gardneri (Prokaryotes > Bacteria > other Gammaproteobacteria > Xanthomonas)
Projected from a reference pathway through KEGG orthologs, so not all of it need apply to this organism.
Class: Metabolism > Lipid metabolism

Reactions
- sn-Glycerol 3-phosphate => 1-Acyl-sn-glycerol 3-phosphate. sn-Glycerol 3-phosphate + Acyl-CoA <=> 1-Acyl-sn-glycerol 3-phosphate + CoA (R00851, EC 2.3.1.15). Catalysed by glycerol-3-phosphate O-acyltransferase: BI317_01430.
- 1-Acyl-sn-glycerol 3-phosphate => Phosphatidate. Phosphatidate + CoA <=> 1-Acyl-sn-glycerol 3-phosphate + Acyl-CoA (R02241, EC 2.3.1.51). Catalysed by 1-acyl-sn-glycerol-3-phosphate acyltransferase: BI317_02135.
- Glycerol => sn-Glycerol 3-phosphate. ATP + Glycerol <=> ADP + sn-Glycerol 3-phosphate (R00847, EC 2.7.1.30). Catalysed by glycerol kinase: BI317_22090.
- 1,2-Diacyl-sn-glycerol => Phosphatidate. ATP + 1,2-Diacyl-sn-glycerol <=> ADP + Phosphatidate (R02240, EC 2.7.1.107). Catalysed by diacylglycerol kinase (ATP): BI317_05070.
- D-Glyceraldehyde <=> D-Glycerate. D-Glyceraldehyde + NAD+ + H2O <=> D-Glycerate + NADH + H+ (R01752, EC 1.2.1.3). Catalysed by aldehyde dehydrogenase (NAD+): BI317_05230.
- D-Glycerate => 2-Phospho-D-glycerate. D-Glycerate + ATP <=> 2-Phospho-D-glycerate + ADP (R08572, EC 2.7.1.165). Catalysed by glycerate 2-kinase: BI317_00115.
- Glycerol <=> D-Glyceraldehyde. Glycerol + NADP+ <=> D-Glyceraldehyde + NADPH + H+ (R01041, EC 1.1.1.2). Catalysed by alcohol dehydrogenase (NADP+): BI317_00440.
